Terpenoid backbone biosynthesis - Algoriphagus sanaruensis
KEGG pathway alm00900
Organism: Algoriphagus sanaruensis (Prokaryotes > Bacteria > Bacteroidota > Algoriphagus)
Genes are placed on KEGG's reference pathway by orthology. The organism may not use every step.
Class: Metabolism > Metabolism of terpenoids and polyketides

## C5 isoprenoid biosynthesis, non-mevalonate pathway (module M00096, partly present)
(1) D-Glyceraldehyde 3-phosphate + Pyruvate <=> 1-Deoxy-D-xylulose 5-phosphate. Pyruvate + D-Glyceraldehyde 3-phosphate <=> 1-Deoxy-D-xylulose 5-phosphate + CO2 (R05636, EC 2.2.1.7). Catalysed by 1-deoxy-D-xylulose-5-phosphate synthase: AO498_02360.
(2) 1-Deoxy-D-xylulose 5-phosphate => 2-C-Methyl-D-erythritol 4-phosphate. 2-C-Methyl-D-erythritol 4-phosphate + NADP+ <=> 1-Deoxy-D-xylulose 5-phosphate + NADPH + H+ (R05688, EC 1.1.1.267). Catalysed by 1-deoxy-D-xylulose-5-phosphate reductoisomerase: AO498_07140.
(3) 2-C-Methyl-D-erythritol 4-phosphate => 4-(Cytidine 5'-diphospho)-2-C-methyl-D-erythritol. 2-C-Methyl-D-erythritol 4-phosphate + CTP <=> 4-(Cytidine 5'-diphospho)-2-C-methyl-D-erythritol + Diphosphate (R05633, EC 2.7.7.60). Catalysed by 2-C-methyl-D-erythritol 4-phosphate cytidylyltransferase: AO498_00215.
(4) 4-(Cytidine 5'-diphospho)-2-C-methyl-D-erythritol => 2-Phospho-4-(cytidine 5'-diphospho)-2-C-methyl-D-erythritol. 4-(Cytidine 5'-diphospho)-2-C-methyl-D-erythritol + ATP <=> 2-Phospho-4-(cytidine 5'-diphospho)-2-C-methyl-D-erythritol + ADP (R05634, EC 2.7.1.148). Catalysed by 4-diphosphocytidyl-2-C-methyl-D-erythritol kinase: AO498_16840.
(5) 2-Phospho-4-(cytidine 5'-diphospho)-2-C-methyl-D-erythritol => 2-C-Methyl-D-erythritol 2,4-cyclodiphosphate. 2-Phospho-4-(cytidine 5'-diphospho)-2-C-methyl-D-erythritol <=> 2-C-Methyl-D-erythritol 2,4-cyclodiphosphate + CMP (R05637, EC 4.6.1.12). Catalysed by 2-C-methyl-D-erythritol 2,4-cyclodiphosphate synthase: AO498_05300.
(6) 2-C-Methyl-D-erythritol 2,4-cyclodiphosphate => 1-Hydroxy-2-methyl-2-butenyl 4-diphosphate. 2-C-Methyl-D-erythritol 2,4-cyclodiphosphate + 2 Reduced ferredoxin <=> 1-Hydroxy-2-methyl-2-butenyl 4-diphosphate + H2O + 2 Oxidized ferredoxin (R08689, EC 1.17.7.1). Catalysed by (E)-4-hydroxy-3-methylbut-2-enyl-diphosphate synthase: AO498_15200. Alternatively: 1-Hydroxy-2-methyl-2-butenyl 4-diphosphate + H2O + Oxidized flavodoxin <=> 2-C-Methyl-D-erythritol 2,4-cyclodiphosphate + Reduced flavodoxin (R10859, EC 1.17.7.3). Catalysed by (E)-4-hydroxy-3-methylbut-2-enyl-diphosphate synthase: AO498_15200.
(7) 1-Hydroxy-2-methyl-2-butenyl 4-diphosphate => Isopentenyl diphosphate. 1-Hydroxy-2-methyl-2-butenyl 4-diphosphate + 2 Reduced ferredoxin + 2 H+ <=> Isopentenyl diphosphate + 2 Oxidized ferredoxin + H2O (R05884, EC 1.17.7.4). Catalysed by 4-hydroxy-3-methylbut-2-en-1-yl diphosphate reductase: AO498_00715, AO498_03140.
(8) Isopentenyl diphosphate <=> Dimethylallyl diphosphate. Reaction R01123. No gene is listed for this step.

## C10-C20 isoprenoid biosynthesis, bacteria (module M00364, partly present)
(1) Dimethylallyl diphosphate + Isopentenyl diphosphate => Geranyl diphosphate. Dimethylallyl diphosphate + Isopentenyl diphosphate <=> Diphosphate + Geranyl diphosphate (R01658, EC 2.5.1.1). Catalysed by geranylgeranyl diphosphate synthase, type II: AO498_00640.
(2) Geranyl diphosphate + Isopentenyl diphosphate => trans,trans-Farnesyl diphosphate. Geranyl diphosphate + Isopentenyl diphosphate <=> Diphosphate + trans,trans-Farnesyl diphosphate (R02003, EC 2.5.1.10). Catalysed by geranylgeranyl diphosphate synthase, type II: AO498_00640.
(3) trans,trans-Farnesyl diphosphate + Isopentenyl diphosphate => Geranylgeranyl diphosphate. trans,trans-Farnesyl diphosphate + Isopentenyl diphosphate <=> Diphosphate + Geranylgeranyl diphosphate (R02061, EC 2.5.1.29). Catalysed by geranylgeranyl diphosphate synthase, type II: AO498_00640.

## Further reactions
* Acetyl-CoA <=> Acetoacetyl-CoA. 2 Acetyl-CoA <=> CoA + Acetoacetyl-CoA (R00238, EC 2.3.1.9). Catalysed by acetyl-CoA C-acetyltransferase: AO498_10185.
* 1-Hydroxy-2-methyl-2-butenyl 4-diphosphate => Dimethylallyl diphosphate. Dimethylallyl diphosphate + 2 Oxidized ferredoxin + H2O <=> 1-Hydroxy-2-methyl-2-butenyl 4-diphosphate + 2 Reduced ferredoxin + 2 H+ (R08210, EC 1.17.7.4). Catalysed by 4-hydroxy-3-methylbut-2-en-1-yl diphosphate reductase: AO498_00715, AO498_03140.
* trans,trans-Farnesyl diphosphate => di-trans,poly-cis-Undecaprenyl diphosphate. trans,trans-Farnesyl diphosphate + 8 Isopentenyl diphosphate <=> di-trans,poly-cis-Undecaprenyl diphosphate + 8 Diphosphate (R06447, EC 2.5.1.31). Catalysed by undecaprenyl diphosphate synthase: AO498_01565.
* trans,trans-Farnesyl diphosphate => all-trans-Octaprenyl diphosphate. trans,trans-Farnesyl diphosphate + 5 Isopentenyl diphosphate <=> all-trans-Octaprenyl diphosphate + 5 Diphosphate (R09248, EC 2.5.1.90). Catalysed by octaprenyl-diphosphate synthase: AO498_00940.
* S-Farnesyl protein => Protein C-terminal S-farnesyl-L-cysteine. S-Farnesyl protein + H2O <=> Protein C-terminal S-farnesyl-L-cysteine + Peptide (R09845, EC 3.4.24.84). Catalysed by STE24 endopeptidase: AO498_15930.
